Alanine and aspartate metabolism in Bacteroides uniformis ERR1022271
Subsystem of AGORA2 Bacteroides uniformis ERR1022271, a genome-scale metabolic model of Bacteroides uniformis ERR1022271, version 2.01. It holds 8 reactions and 11 genes.

- L-alanine + H2O + NAD+ <=> H+ + NADH + Ammonium + Pyruvate in the cytosol. Alanine dehydrogenase (EC 1.4.1.1), encoded by ERR1022271.contigs.RAST.CDS.1461. MetaNetX MNXR81648.
- L-alanine <=> D-alanine in the cytosol. Alanine Racemase (EC 5.1.1.1), encoded by ERR1022271.contigs.RAST.CDS.1701. Rhea 20252; KEGG R00401; MetaNetX MNXR95693.
- 2 D-alanine + ATP => ADP + D-Alanyl-D-alanine + H+ + phosphate in the cytosol. D-alanine--D-alanine ligase (EC 6.3.2.4), no gene assigned. MetaNetX MNXR614.
- L-aspartate + ATP + L-citrulline => AMP + N(omega)-(L-Arginino)succinate + H+ + Diphosphate in the cytosol. Argininosuccinate Synthase (EC 6.3.4.5), encoded by ERR1022271.contigs.RAST.CDS.2104. Rhea 10935; KEGG R01954; MetaNetX MNXR95949.
- N(omega)-(L-Arginino)succinate <=> L-arginine + Fumarate in the cytosol. Argininosuccinate Lyase (EC 4.3.2.1), encoded by ERR1022271.contigs.RAST.CDS.2096. Rhea 24023; KEGG R01086; MetaNetX MNXR95948.
- L-aspartate + ATP + L-glutamine + H2O => AMP + L-asparagine + L-glutamate + H+ + Diphosphate in the cytosol. Asparagine Synthase (Glutamine-Hydrolysing) (EC 6.3.5.4), encoded by ERR1022271.contigs.RAST.CDS.4149 or ERR1022271.contigs.RAST.CDS.2481. Rhea 12231; KEGG R00578; MetaNetX MNXR96059.
- 2-Oxoglutarate + L-aspartate <=> L-glutamate + Oxaloacetate in the cytosol. Aspartate Transaminase (EC 2.6.1.1), encoded by ERR1022271.contigs.RAST.CDS.3655 or ERR1022271.contigs.RAST.CDS.2175 or ERR1022271.contigs.RAST.CDS.1496 or ERR1022271.contigs.RAST.CDS.2835. Rhea 21827; KEGG R00355; MetaNetX MNXR96079.
- L-aspartate + ATP + Ammonium => AMP + L-asparagine + H+ + Diphosphate in the cytosol. asparagine synthetase (EC 6.3.1.1), encoded by ERR1022271.contigs.RAST.CDS.2952. MetaNetX MNXR81756.